Transport, Outer Membrane in Erwinia iniecta B120
Subsystem of EMBL GEMs Erwinia iniecta B120, a genome-scale metabolic model of Erwinia iniecta B120. It holds 39 reactions and 27 genes.
The model file names no subsystems; reactions are grouped by the subsystem or pathway that their identifiers have in BiGG, VMH, KEGG or MetaCyc, so a group may be only a fragment of its pathway.

1. 1,4-alpha-D-glucan transport via diffusion (extracellular to periplasm) irreversible (14GLUCANtexi), EC 2.4.1.161
   1,4-alpha-D-glucan [extracellular space] → 1,4-alpha-D-glucan [periplasm]
   Genes: WP_052902016.1

2. 3,4DHBZt2 (3_4DHBZt2)
   3,4-Dihydroxybenzoate [extracellular space] ⇌ 3,4-Dihydroxybenzoate [periplasm]

3. 4-Hydroxybenzoate transport (extracellular) (4HBZtex)
   4-Hydroxybenzoate [extracellular space] ⇌ 4-Hydroxybenzoate [periplasm]
   Genes: WP_052901036.1 or WP_082203933.1

4. Adenosine transport via diffusion (extracellular to periplasm) (ADNtex)
   Adenosine [extracellular space] ⇌ Adenosine [periplasm]
   Genes: WP_052898781.1

5. Arsenate transporter (extracellular to periplasm) (ASO4tex)
   Arsenate [extracellular space] ⇌ Arsenate [periplasm]
   Genes: WP_052901036.1 or WP_082203933.1

6. Benzoate transport via diffusion (extracellular to periplasm) (BZtex)
   Benzoate [extracellular space] ⇌ Benzoate [periplasm]
   Genes: WP_052901036.1 or WP_082203933.1

7. Chloramphenicol transport via TolC system (CMtpp)
   Chloramphenicol [periplasm] + H+ [periplasm] → H+ [cytosol] + Chloramphenicol [extracellular space]
   Genes: (WP_052897010.1 and WP_052899163.1 and WP_052899305.1) or (WP_052899163.1 and WP_052899303.1 and WP_052899305.1) or (WP_052899163.1 and WP_052899305.1 and WP_052899930.1)

8. Deoxyadenosine transport via diffusion (extracellular to periplasm) (DADNtex)
   Deoxyadenosine [extracellular space] ⇌ Deoxyadenosine [periplasm]
   Genes: WP_052898781.1

9. Deoxycytidine transport via diffusion (extracellular to periplasm) (DCYTtex)
   Deoxycytidine [extracellular space] ⇌ Deoxycytidine [periplasm]
   Genes: WP_052898781.1

10. Fatty acid (dodecanoate) transport via facilitated irreversible diffusion (extracellular to periplasm) (DDCAtexi)
   Dodecanoate (n-C12:0) [extracellular space] → Dodecanoate (n-C12:0) [periplasm]
   Genes: WP_052897159.1

11. Doxorubicin transport via TolC system (DOXRBCNtpp)
   Doxorubicin [periplasm] + H+ [periplasm] → H+ [cytosol] + Doxorubicin [extracellular space]
   Genes: (WP_052897010.1 and WP_052899163.1 and WP_052899305.1) or (WP_052899163.1 and WP_052899303.1 and WP_052899305.1) or (WP_052899163.1 and WP_052899305.1 and WP_052899930.1)

12. Deoxyuridine transport via diffusion (extracellular to periplasm) (DURItex)
   Deoxyuridine [extracellular space] ⇌ Deoxyuridine [periplasm]
   Genes: WP_052898781.1

13. Fe-enterobactin transport via ton system (extracellular) (FEENTERtonex)
   Fe-enterobactin [extracellular space] + H+ [periplasm] → H+ [cytosol] + Fe-enterobactin [periplasm]
   Genes: WP_052898284.1 and WP_052899185.1 and WP_052899231.1 and WP_082203927.1

14. Ferroxamine transport via ton system (extracellular) (FEOXAMtonex)
   Ferroxamine [extracellular space] + H+ [periplasm] → H+ [cytosol] + Ferroxamine [periplasm]
   Genes: (WP_052899185.1 and WP_052899231.1 and WP_052903010.1 and WP_082203927.1) or (WP_052899185.1 and WP_052899231.1 and WP_053115680.1 and WP_082203927.1)

15. Fusidic acid transport via TolC system (FUSAtpp)
   Fusidic acid [periplasm] + H+ [periplasm] → H+ [cytosol] + Fusidic acid [extracellular space]
   Genes: (WP_052897010.1 and WP_052899163.1 and WP_052899305.1) or (WP_052899163.1 and WP_052899303.1 and WP_052899305.1) or (WP_052899163.1 and WP_052899305.1 and WP_052899930.1)

16. Guanine transport via diffusion (extracellular to periplasm) (GUAtex)
   Guanine [extracellular space] ⇌ Guanine [periplasm]
   Genes: WP_052898781.1 or WP_052901036.1 or WP_082203933.1

17. Hexadecanoate transport via facilitated irreversible diffusion (extracellular to periplasm) (HDCAtexi)
   Hexadecanoate (n-C16:0) [extracellular space] → Hexadecanoate (n-C16:0) [periplasm]
   Genes: WP_052897159.1

18. Hexadecenoate transport via facilitated irreversible diffusion (extracellular to periplasm) (HDCEAtexi)
   Hexadecenoate (n-C16:1) [extracellular space] → Hexadecenoate (n-C16:1) [periplasm]
   Genes: WP_052897159.1

19. 4-hydroxyphenylacetate transport via diffusion (extracellular to periplasm) (HPAtex)
   4-Hydroxyphenylacetate [extracellular space] ⇌ 4-Hydroxyphenylacetate [periplasm]
   Genes: WP_052896516.1 or WP_052898025.1 or WP_052898606.1 or WP_052899542.1 or WP_052899673.1 or WP_052902321.1

20. Inosine transport via diffusion (extracellular to periplasm) (INStex)
   Inosine [extracellular space] ⇌ Inosine [periplasm]
   Genes: WP_052898781.1

21. Maltohexaose transport via diffusion (extracellular to periplasm) irreversible (MALTHXtexi)
   Maltohexaose [extracellular space] → Maltohexaose [periplasm]
   Genes: WP_052902016.1

22. MaltopentaoseMaltotriose transport via diffusion (extracellular to periplasm) irreversible (MALTPTtexi)
   Maltopentaose [extracellular space] → Maltopentaose [periplasm]
   Genes: WP_052902016.1

23. MaltoseMaltotriose transport via diffusion (extracellular to periplasm) irreversible (MALTtexi)
   Maltose [extracellular space] → Maltose [periplasm]
   Genes: WP_052902016.1

24. Maltotriose transport via diffusion (extracellular to periplasm) irreversible (MALTTRtexi)
   Maltotriose [extracellular space] → Maltotriose [periplasm]
   Genes: WP_052902016.1

25. MaltotetraoseMaltotriose transport via diffusion (extracellular to periplasm) irreversible (MALTTTRtexi)
   Maltotetraose [extracellular space] → Maltotetraose [periplasm]
   Genes: WP_052902016.1

26. Minocycline transport via TolC system (MINCYCtpp)
   H+ [periplasm] + Minocycline [periplasm] → H+ [cytosol] + Minocycline [extracellular space]
   Genes: (WP_052897010.1 and WP_052899163.1 and WP_052899305.1) or (WP_052899163.1 and WP_052899303.1 and WP_052899305.1) or (WP_052899163.1 and WP_052899305.1 and WP_052899930.1)

27. Octadecanoate transport via facilitated irreversible diffusion (extracellular to periplasm) (OCDCAtexi)
   Octadecanoate (n-C18:0) [extracellular space] → Octadecanoate (n-C18:0) [periplasm]
   Genes: WP_052897159.1

28. Octadecenoate (n-C18:1) transport via facilitated irreversible diffusion (extracellular to periplasm) (OCDCEAtexi)
   Octadecenoate (n-C18:1) [extracellular space] → Octadecenoate (n-C18:1) [periplasm]
   Genes: WP_052897159.1

29. Oxalate:Formate antiporter (extracellular to periplasm) (OXFOtex)
   Oxalate [extracellular space] ⇌ Oxalate [periplasm]
   Genes: WP_052901036.1 or WP_082203933.1

30. Salmochelin S4 Fe III transport via ton system extracellular (SALCHS4FEtonex)
   H+ [periplasm] + Salmochelin-S4-Fe-III [extracellular space] → H+ [cytosol] + Salmochelin-S4-Fe-III [periplasm]
   Genes: (WP_052897271.1 and WP_052898284.1 and WP_052901172.1 and WP_052901192.1) or (WP_052897728.1 and WP_052899185.1 and WP_052899231.1 and WP_082203927.1) or (WP_052898284.1 and WP_052899185.1 and WP_052899231.1 and WP_082203927.1) or (WP_052899185.1 and WP_052899231.1 and WP_053115905.1 and WP_082203927.1)

31. Toluene  outer membrane porin transport (TOLtex)
   Toluene [extracellular space] ⇌ Toluene [periplasm]
   Genes: WP_052901036.1 or WP_082203933.1

32. Tetradecanoate transport via facilitated irreversible diffusion (extracellular to periplasm) (TTDCAtexi)
   Tetradecanoate (n-C14:0) [extracellular space] → Tetradecanoate (n-C14:0) [periplasm]
   Genes: WP_052897159.1

33. Tetradecenoate transport via facilitated irreversible diffusion (extracellular to periplasm) (TTDCEAtexi)
   Tetradecenoate (n-C14:1) [extracellular space] → Tetradecenoate (n-C14:1) [periplasm]
   Genes: WP_052897159.1

34. Tetracycline transport via TolC system (TTRCYCtpp)
   H+ [periplasm] + Tetracycline [periplasm] → H+ [cytosol] + Tetracycline [extracellular space]
   Genes: (WP_052897010.1 and WP_052899163.1 and WP_052899305.1) or (WP_052899163.1 and WP_052899303.1 and WP_052899305.1) or (WP_052899163.1 and WP_052899305.1 and WP_052899930.1)

35. Uridine transport via diffusion (extracellular to periplasm) (URItex)
   Uridine [extracellular space] ⇌ Uridine [periplasm]
   Genes: WP_052898781.1

36. Novobiocin transport via diffusion (extracellular to periplasm) (NOVBCNtex)
   Novobiocin [extracellular space] ⇌ Novobiocin [periplasm]
   Genes: none (spontaneous)

37. Novobiocin transport via TolC system (NOVBCNtpp)
   H+ [periplasm] + Novobiocin [periplasm] → H+ [cytosol] + Novobiocin [extracellular space]
   Genes: (WP_052897010.1 and WP_052899163.1 and WP_052899305.1) or (WP_052899163.1 and WP_052899303.1 and WP_052899305.1) or (WP_052899163.1 and WP_052899305.1 and WP_052899930.1)

38. Rifampin transport via diffusion (extracellular to periplasm) (RFAMPtex)
   Rifampin [extracellular space] ⇌ Rifampin [periplasm]
   Genes: none (spontaneous)

39. Rifampin transport via TolC system (RFAMPtpp)
   H+ [periplasm] + Rifampin [periplasm] → H+ [cytosol] + Rifampin [extracellular space]
   Genes: (WP_052897010.1 and WP_052899163.1 and WP_052899305.1) or (WP_052899163.1 and WP_052899303.1 and WP_052899305.1) or (WP_052899163.1 and WP_052899305.1 and WP_052899930.1)

Genes: WP_052902016.1, WP_052901036.1, WP_082203933.1, WP_052898781.1, WP_052897010.1, WP_052899163.1, WP_052899305.1, WP_052899303.1, WP_052899930.1, WP_052897159.1, WP_052898284.1, WP_052899185.1, WP_052899231.1, WP_082203927.1, WP_052903010.1, WP_053115680.1, WP_052896516.1, WP_052898025.1, WP_052898606.1, WP_052899542.1, WP_052899673.1, WP_052902321.1, WP_052897271.1, WP_052901172.1, WP_052901192.1, WP_052897728.1, WP_053115905.1